Pathway: FoxO signaling pathway - Notothenia coriiceps (black rockcod)
KEGG pathway ncc04068
Organism: Notothenia coriiceps (black rockcod) (Eukaryotes > Animals > Fishes > other Teleostei)
Projected from a reference pathway through KEGG orthologs, so not all of it need apply to this organism.
Class: Environmental Information Processing > Signal transduction

The forkhead box O (FOXO) family of transcription factors regulates the expression of genes in cellular physiological events including apoptosis, cell-cycle control, glucose metabolism, oxidative stress resistance, and longevity. A central regulatory mechanism of FOXO proteins is phosphorylation by the serine-threonine kinase Akt/protein kinase B (Akt/PKB), downstream of phosphatidylinositol 3-kinase (PI3K), in response to insulin or several growth factors. Phosphorylation at three conserved residues results in the export of FOXO proteins from the nucleus to the cytoplasm, thereby decreasing expression of FOXO target genes. In contrast, the stress-activated c-Jun N-terminal kinase (JNK) and the energy sensing AMP-activated protein kinase (AMPK), upon oxidative and nutrient stress stimuli phosphorylate and activate FoxOs. Aside from PKB, JNK and AMPK, FOXOs are regulated by multiple players through several post-translational modifications, including phosphorylation, but also acetylation, methylation and ubiquitylation.

[Interactions and regulation (reference wiring, genes placed by orthology)]
- tgfb5 group (tgfb5, tgfb3, 104950840 [TGFB1], 104964434 [TGFB3]) activates 104949722 [TGFBR2].
- 104949722 [TGFBR2] activates smad3b/104949845 [SMAD3].
- ADP activates stk11.
- stk11 activates prkaa1 group (prkaa1, prkaa2, prkab1b, prkag1, prkag3b, prkag3a, 104952377 [PRKAB], 104965153 [PRKAB], 104957657 [PRKAG]) and foxo1 group (foxo1, foxo6b, foxo3b, foxo4, 104967635 [FOXO1], 104959086 [FOXO6]) by phosphorylation.
- prkaa1 group activates foxo1 group by phosphorylation.
- AMP activates stk11.
- mapk10/mapk8a/mapk9 activates foxo1 group by phosphorylation.
- nlk1 inhibits foxo1 group by phosphorylation.
- ins activates insra.
- insra activates irs2b group (irs2b, irs4b, 104944906 [IRS1], 104949454 [IRS1], 104961594 [IRS2]).
- irs2b group activates pik3ca group (pik3ca, pik3r2, pik3r3b, pik3r1, pik3r3, 104956376 [PIK3CA_B_D], 104967189 [PIK3CA_B_D], 104943527 [PIK3R1_2_3], 104946911 [PIK3R1_2_3], 104959044 [PIK3R1_2_3]).
- pik3ca group activates Phosphatidylinositol-3,4,5-trisphosphate.
- Phosphatidylinositol-3,4,5-trisphosphate activates pdpk1b.
- pdpk1b activates ikbkb/104961343 [IKBKA], akt2 group (akt2, akt1, 104949463 [AKT], 104953747 [AKT], 104965645 [AKT]) and sgk1/sgk2a/104955017 [SGK1] by phosphorylation.
- sgk1/sgk2a/104955017 [SGK1] inhibits foxo1 group by phosphorylation.
- akt2 group activates ikbkb/104961343 [IKBKA] by phosphorylation.
- akt2 group inhibits foxo1 group by phosphorylation.
- ikbkb/104961343 [IKBKA] inhibits foxo1 group by phosphorylation.
- ikbkb/104961343 [IKBKA] inhibits ptena.
- ptena inhibits Phosphatidylinositol-3,4,5-trisphosphate by dephosphorylation.
- homer1b group (homer1b, homer2, homer3b, 104944876 [HOMER], 104966865 [HOMER]) indirectly activates pik3ca group.
- agap2 indirectly activates pik3ca group.
- 104957640 [CSNK1E] activates foxo1 group by phosphorylation.
- mapk12b/mapk13/mapk14a activates foxo1 group by phosphorylation.
- cdk2 inhibits foxo1 group by phosphorylation.
- usp7 inhibits foxo1 group.
- foxo1 group induces expression of ccnb2 group (ccnb2, ccnb3, 104947913 [CCNB2], 104965414 [CCNB3]), ccnd1 group (ccnd1, ccnd2, ccndx, 104967413 [CCND1], 104942288 [CCND2]), ccng2, cdkn2, cdkn2d, cdkn1bb/104955766 [CDKN1B], plk1 group (plk1, plk2b, plk3, plk4), gadd45gb.1/gadd45a/104948078 [GADD45], cd40lg/faslg, tnfsf10/104963212 [TNFSF10], bcl6aa/104946984 [BCL6], bnip4, atg12, gabarapb group (gabarapb, gabarapl2, 104960404 [GABARAP], 104963252 [GABARAP]), sod2, atm, pck2/pck1, g6pc3/104966242 [G6PC], klf2b/104966713 [KLF2], s1pr1/s1pr4, rag1/rag2 and fbxo25/fbxo32.
- hrasa/kras/104950842 [KRAS] activates braf/raf1a/104953267 [ARAF].
- braf/raf1a/104953267 [ARAF] activates map2k1/map2k2a/104965132 [MAP2K2] by phosphorylation.
- map2k1/map2k2a/104965132 [MAP2K2] activates mapk3/mapk1 by phosphorylation.
- mapk3/mapk1 inhibits foxo1 group by phosphorylation.

[Genes]
- 104956376: LOW QUALITY PROTEIN: phosphatidylinositol 4,5-bisphosphate 3-kinase catalytic subunit delta isoform-like [K00922; EC 2.7.1.153]
- pik3ca (104960975): phosphatidylinositol 4,5-bisphosphate 3-kinase catalytic subunit alpha isoform [K00922; EC 2.7.1.153]
- 104967189: LOW QUALITY PROTEIN: phosphatidylinositol 4,5-bisphosphate 3-kinase catalytic subunit alpha isoform-like [K00922; EC 2.7.1.153]
- g6pc3 (104956063): glucose-6-phosphatase 3 [K01084; EC 3.1.3.9]
- 104966242: glucose-6-phosphatase [K01084; EC 3.1.3.9]
- ptena (104956663): phosphatidylinositol 3,4,5-trisphosphate 3-phosphatase and dual-specificity protein phosphatase PTEN isoform X1 [K01110; EC 3.1.3.16, 3.1.3.48, 3.1.3.67]
- pck2 (104953087): phosphoenolpyruvate carboxykinase (GTP) [K01596; EC 4.1.1.32]
- pck1 (104966239): phosphoenolpyruvate carboxykinase (GTP) [K01596; EC 4.1.1.32]
- cdk2 (104956742): cyclin-dependent kinase 2 [K02206; EC 2.7.11.22]
- 104943527: phosphatidylinositol 3-kinase regulatory subunit alpha-like [K02649]
- pik3r2 (104944851): phosphatidylinositol 3-kinase regulatory subunit beta [K02649]
- 104946911: phosphatidylinositol 3-kinase regulatory subunit gamma-like isoform X1 [K02649]
- pik3r3b (104958341): phosphatidylinositol 3-kinase regulatory subunit gamma-like isoform X1 [K02649]
- 104959044: phosphatidylinositol 3-kinase regulatory subunit alpha-like [K02649]
- pik3r1 (104960305): phosphatidylinositol 3-kinase regulatory subunit alpha isoform X1 [K02649]
- pik3r3 (104967941): phosphatidylinositol 3-kinase regulatory subunit gamma [K02649]
- hrasa (104948001): GTPase HRas [K02833]
- s1pr1 (104943215): sphingosine 1-phosphate receptor 1 [K04288]
- s1pr4 (104961835): sphingosine 1-phosphate receptor 4 [K04293]
- egf (104953729): epidermal growth factor [K04357]
- braf (104967463): B-Raf proto-oncogene serine/threonine-protein kinase [K04365; EC 2.7.11.1]
- raf1a (104958741): RAF proto-oncogene serine/threonine-protein kinase isoform X1 [K04366; EC 2.7.11.1]
- map2k1 (104967860): dual specificity mitogen-activated protein kinase kinase 1 [K04368; EC 2.7.12.2]
- map2k2a (104963431): dual specificity mitogen-activated protein kinase kinase 2 [K04369; EC 2.7.12.2]
- 104965132: mitogen-activated protein kinase kinase 2 [K04369; EC 2.7.12.2]
- mapk3 (104942729): mitogen-activated protein kinase 1-like [K04371; EC 2.7.11.24]
- mapk1 (104953360): mitogen-activated protein kinase 1 [K04371; EC 2.7.11.24]
- 104949722: TGF-beta receptor type-2-like [K04388; EC 2.7.11.30]
- cd40lg (104957984): tumor necrosis factor ligand superfamily member 15-like [K04389]
- faslg (104964064): tumor necrosis factor ligand superfamily member 6 [K04389]
- gadd45gb.1 (104947428): growth arrest and DNA damage-inducible protein GADD45 gamma-like [K04402]
- 104948078: growth arrest and DNA damage-inducible protein GADD45 alpha-like [K04402]
- gadd45a (104949459): growth arrest and DNA damage-inducible protein GADD45 alpha [K04402]
- mapk10 (104954536): mitogen-activated protein kinase 10 isoform X1 [K04440; EC 2.7.11.24]
- mapk8a (104962527): mitogen-activated protein kinase 8 isoform X1 [K04440; EC 2.7.11.24]
- mapk9 (104965693): mitogen-activated protein kinase 9 [K04440; EC 2.7.11.24]
- mapk12b (104954154): mitogen-activated protein kinase 12-like [K04441; EC 2.7.11.24]
- mapk13 (104963623): mitogen-activated protein kinase 13-like [K04441; EC 2.7.11.24]
- mapk14a (104964410): mitogen-activated protein kinase 14A isoform X1 [K04441; EC 2.7.11.24]
- akt2 (104949205): RAC-beta serine/threonine-protein kinase [K04456; EC 2.7.11.1]
- 104949463: RAC serine/threonine-protein kinase [K04456; EC 2.7.11.1]
- akt1 (104949713): RAC-alpha serine/threonine-protein kinase [K04456; EC 2.7.11.1]
- 104953747: RAC serine/threonine-protein kinase [K04456; EC 2.7.11.1]
- 104965645: RAC serine/threonine-protein kinase [K04456; EC 2.7.11.1]
- 104961343: inhibitor of nuclear factor kappa-B kinase subunit alpha-like isoform X1 [K04467; EC 2.7.11.10]
- nlk1 (104963083): nemo like kinase [K04468; EC 2.7.11.24]
- crebbp (104960178): CREB-binding protein [K04498; EC 2.3.1.48]
- 104967661: histone acetyltransferase p300-like [K04498; EC 2.3.1.48]
- ccnd1 (104950786): G1/S-specific cyclin-D1 [K04503]
- 104967413: G1/S-specific cyclin-D1 [K04503]
- ins (104961913): insulin [K04526]
- insra (104961264): insulin receptor [K04527; EC 2.7.10.1]
- sod2 (104947006): superoxide dismutase, Fe-Mn family [K04564; EC 1.15.1.1]
- cdkn2 (104965090): cyclin-dependent kinase inhibitor 2B [K04685]
- tnfsf10 (104963108): tumor necrosis factor ligand superfamily member 10-like [K04721]
- 104963212: tumor necrosis factor ligand superfamily member 10-like [K04721]
- atm (104962374): serine-protein kinase ATM [K04728; EC 2.7.11.1]
- 104965305: interleukin 6 [K05405]
- il10 (104959967): interleukin 10 [K05443]
- pdpk1b (104946334): 3-phosphoinositide-dependent protein kinase 1 [K06276; EC 2.7.11.1]
- cdkn2d (104943328): cyclin-dependent kinase inhibitor 2D [K06623]
- cdkn1bb (104955518): cyclin-dependent kinase inhibitor 1B [K06624]
- 104955766: cyclin-dependent kinase inhibitor 1B [K06624]
- plk1 (104943728): polo-like kinase 1 [K06631; EC 2.7.11.21]
- 104955413: E3 ubiquitin-protein ligase Mdm2-like [K06643; EC 2.3.2.27]
- irs2b (104955106): insulin receptor substrate 2 [K07187]
- 104961594: insulin receptor substrate 2 [K07187]
- irs4b (104961599): insulin receptor substrate 2 [K07187]
- slc2a4 (104945429): MFS transporter, SP family, solute carrier family 2 (facilitated glucose transporter), member 4 [K07191]
- prkaa1 (104959371): 5'-AMP-activated protein kinase catalytic subunit alpha-1 isoform X1 [K07198; EC 2.7.11.31]
- prkaa2 (104959556): 5'-AMP-activated protein kinase catalytic subunit alpha-2 [K07198; EC 2.7.11.31]
- 104952377: 5'-AMP-activated protein kinase subunit beta-2-like [K07199]
- prkab1b (104955653): 5'-AMP-activated protein kinase subunit beta-1-like [K07199]
- 104965153: 5'-AMP-activated protein kinase subunit beta-1-like [K07199]
- prkag1 (104941417): 5'-AMP-activated protein kinase subunit gamma-1 [K07200]
- prkag3b (104942933): 5'-AMP-activated protein kinase subunit gamma-3 isoform X1 [K07200]
- prkag3a (104945505): 5'-AMP-activated protein kinase subunit gamma-1-like isoform X1 [K07200]
- 104957657: 5'-AMP-activated protein kinase subunit gamma-1-like isoform X1 [K07200]
- foxo1 (104957347): forkhead box protein O1 [K07201]
- 104967635: forkhead box protein O1-A-like [K07201]
- ikbkb (104956687): inhibitor of nuclear factor kappa-B kinase subunit beta [K07209; EC 2.7.11.10]
- stk11 (104948984): serine/threonine-protein kinase STK11 isoform X1 [K07298; EC 2.7.11.1]
- 104950842: GTPase HRas-like [K07827]
- kras (104968078): GTPase KRas isoform X1 [K07827]
- atg12 (104960423): ubiquitin-like protein ATG12 [K08336]
- gabarapb (104945426): gamma-aminobutyric acid receptor-associated protein [K08341]
- gabarapl2 (104950885): gamma-aminobutyric acid receptor-associated protein-like 2 [K08341]
- 104960404: gamma-aminobutyric acid receptor-associated protein-like 1 [K08341]
- 104963252: gamma-aminobutyric acid receptor-associated protein-like 2 [K08341]
- 104953267: A-Raf proto-oncogene serine/threonine-protein kinase [K08845; EC 2.7.11.1]
- plk2b (104966846): polo-like kinase 2 [K08861; EC 2.7.11.21]
- plk3 (104953311): polo-like kinase 3 [K08862; EC 2.7.11.21]
- plk4 (104941883): polo-like kinase 4 [K08863; EC 2.7.11.21]
- 104957640: casein kinase 1, epsilon [K08960; EC 2.7.11.1]
- 104943688: forkhead box protein G1-like [K09385]
- foxg1c (104948772): forkhead box protein G1-like [K09385]
- foxg1a (104965591): forkhead box protein G1 [K09385]
- foxo6b (104963488): forkhead box protein O6-like isoform X1 [K09408]
- foxo3b (104966138): forkhead box protein O3 [K09408]
- ccng2 (104950949): cyclin G2 [K10146]
- ccng2 (104961195): cyclin G2 [K10146]
- 104942288: G1/S-specific cyclin-D2 [K10151]
- ccnd2 (104950090): G1/S-specific cyclin-D2 [K10151]
- ccndx (104954387): G1/S-specific cyclin-D2 [K10151]
- fbxo25 (104941957): F-box protein 25/32 [K10305]
- fbxo32 (104955293): F-box protein 25/32 [K10305]
- rag1 (104941239): V(D)J recombination-activating protein 1 [K10628; EC 2.3.2.27]
- rag2 (104941237): recombination-activating protein 2 [K10988]
- sirt1 (104964612): NAD-dependent protein deacetylase sirtuin 1 [K11411; EC 2.3.1.286]
- usp7 (104965842): ubiquitin carboxyl-terminal hydrolase 7 isoform X1 [K11838; EC 3.4.19.12]
- foxo4 (104960675): LOW QUALITY PROTEIN: forkhead box protein O4 [K12358]
- 104955017: serum/glucocorticoid-regulated kinase 1 [K13302; EC 2.7.11.1]
- sgk1 (104965738): serum/glucocorticoid-regulated kinase 1 [K13302; EC 2.7.11.1]
- sgk2a (104943891): serum/glucocorticoid-regulated kinase 2 [K13303; EC 2.7.11.1]
- 104950840: transforming growth factor beta-1-like [K13375]
- tgfb5 (104945388): transforming growth factor beta-2 [K13376]
- tgfb3 (104943712): transforming growth factor beta-3 [K13377]
- 104964434: transforming growth factor beta-3 [K13377]
- homer1b (104943385): homer protein homolog 1-like isoform X1 [K15010]
- 104944876: homer protein homolog 3-like [K15010]
- homer2 (104949892): homer protein homolog 2 [K15010]
- homer3b (104958148): homer protein homolog 3 [K15010]
- 104966865: homer protein homolog 1-like [K15010]
- bnip4 (104956645): BCL2/adenovirus E1B 19 kDa protein-interacting protein 3 [K15464]
- 104946984: B-cell lymphoma 6 protein homolog [K15618]
- bcl6aa (104965020): B-cell lymphoma 6 protein isoform X1 [K15618]
- 104944906: insulin receptor substrate 1 [K16172]
- 104949454: insulin receptor substrate 1 [K16172]
- 104966713: Krueppel-like factor 2 [K17845]
- klf2b (104966780): Krueppel-like factor 2 [K17845]
- 104959086: forkhead box protein O3-like [K17847]
- agap2 (104956003): arf-GAP with GTPase, ANK repeat and PH domain-containing protein 2 [K17848]
- 104947913: G2/mitotic-specific cyclin-B2 [K21770]
- ccnb2 (104953225): G2/mitotic-specific cyclin-B2 [K21770]
- 104965414: G2/mitotic-specific cyclin-B3 [K21771]
- ccnb3 (104965415): G2/mitotic-specific cyclin-B3 [K21771]
- 104949845: mothers against decapentaplegic homolog 3 [K23605]
- smad3b (104967854): mothers against decapentaplegic homolog 3 [K23605]
